Cysteine and methionine metabolism - Aurantimicrobium minutum
KEGG pathway amin00270
Organism: Aurantimicrobium minutum (Prokaryotes > Bacteria > Actinomycetota > Aurantimicrobium)
Derived from the reference map by orthology, which does not show that the pathway is active here.
Class: Metabolism > Amino acid metabolism

Cysteine and methionine are sulfur-containing amino acids. Cysteine is synthesized from serine through different pathways in different organism groups. In bacteria and plants, cysteine is converted from serine (via acetylserine) by transfer of hydrogen sulfide. In animals, methionine-derived homocysteine is used as sulfur source and its condensation product with serine (cystathionine) is converted to cysteine. Cysteine is metabolized to pyruvate in multiple routes. Methionine is an essential amino acid, which animals cannot synthesize. In bacteria and plants, methionine is synthesized from aspartate. S-Adenosylmethionine (SAM), synthesized from methionine and ATP, is a methyl group donor in many important transfer reactions including DNA methylation for regulation of gene expression. SAM may also be used to regenerate methionine in the methionine salvage pathway.

[Methionine biosynthesis, aspartate => homoserine => methionine (module M00017, complete in this genome)]
Step 1: L-Aspartate => 4-Phospho-L-aspartate. ATP + L-Aspartate <=> ADP + 4-Phospho-L-aspartate (R00480, EC 2.7.2.4). Catalysed by aspartate kinase: AUMI_10530.
Step 2: 4-Phospho-L-aspartate => L-Aspartate 4-semialdehyde. L-Aspartate 4-semialdehyde + Orthophosphate + NADP+ <=> 4-Phospho-L-aspartate + NADPH + H+ (R02291, EC 1.2.1.11). Catalysed by aspartate-semialdehyde dehydrogenase: AUMI_10540.
Step 3: L-Aspartate 4-semialdehyde <=> L-Homoserine. L-Homoserine + NAD+ <=> L-Aspartate 4-semialdehyde + NADH + H+ (R01773, EC 1.1.1.3). Catalysed by homoserine dehydrogenase: AUMI_11920. Alternatively: L-Homoserine + NADP+ <=> L-Aspartate 4-semialdehyde + NADPH + H+ (R01775, EC 1.1.1.3). Catalysed by homoserine dehydrogenase: AUMI_11920.
Step 4: L-Homoserine <=> O-Succinyl-L-homoserine. Succinyl-CoA + L-Homoserine <=> CoA + O-Succinyl-L-homoserine (R01777, EC 2.3.1.46). Catalysed by homoserine O-acetyltransferase/O-succinyltransferase: AUMI_11510.
Step 5: O-Succinyl-L-homoserine => L-Cystathionine. O-Succinyl-L-homoserine + L-Cysteine <=> L-Cystathionine + Succinate (R03260, EC 2.5.1.48). Catalysed by cystathionine gamma-synthase: AUMI_14240.
Step 6: From the product of step 3: L-Homoserine => O-Phospho-L-homoserine. ATP + L-Homoserine <=> ADP + O-Phospho-L-homoserine (R01771, EC 2.7.1.39). Catalysed by homoserine kinase: AUMI_11940.
Step 7: O-Phospho-L-homoserine => L-Cystathionine. Reaction R13363. No gene is listed for this step.
Step 8: L-Cystathionine => L-Homocysteine. L-Cystathionine + H2O <=> L-Homocysteine + Ammonia + Pyruvate (R01286, EC 4.4.1.13). Catalysed by cysteine-S-conjugate beta-lyase: AUMI_110180.
Step 9: L-Homocysteine => L-Methionine. 5-Methyltetrahydrofolate + L-Homocysteine <=> Tetrahydrofolate + L-Methionine (R00946, EC 2.1.1.13). Catalysed by 5-methyltetrahydrofolate--homocysteine methyltransferase: AUMI_112910.

[Cysteine biosynthesis, serine => cysteine (module M00021, complete in this genome)]
Step 1: L-Serine <=> O-Acetyl-L-serine. L-Serine + Acetyl-CoA <=> O-Acetyl-L-serine + CoA (R00586, EC 2.3.1.30). Catalysed by serine O-acetyltransferase: AUMI_12010.
Step 2: O-Acetyl-L-serine + Hydrogen sulfide => L-Cysteine. O-Acetyl-L-serine + Hydrogen sulfide <=> L-Cysteine + Acetate (R00897, EC 2.5.1.47). Catalysed by cysteine synthase: AUMI_12020.

[Methionine degradation (module M00035, partly present)]
Step 1: L-Methionine => S-Adenosyl-L-methionine. Orthophosphate + Diphosphate + S-Adenosyl-L-methionine <=> ATP + L-Methionine + H2O (R00177, EC 2.5.1.6). Catalysed by S-adenosylmethionine synthetase: AUMI_15390.
Step 2: S-Adenosyl-L-methionine => S-Adenosyl-L-homocysteine. Reaction R04858. No gene is listed for this step.
Step 3: S-Adenosyl-L-homocysteine => L-Homocysteine. S-Adenosyl-L-homocysteine + H2O <=> Adenosine + L-Homocysteine (R00192, EC 3.13.2.1). Catalysed by adenosylhomocysteinase: AUMI_11310.
Step 4: L-Serine + L-Homocysteine => L-Cystathionine. Reaction R01290. No gene is listed for this step.

[Further reactions]
Methanethiol => L-Methionine. O-Acetyl-L-homoserine + Methanethiol <=> L-Methionine + Acetate (R00651, EC 2.5.1.49). Catalysed by O-acetylhomoserine (thiol)-lyase: AUMI_13330, AUMI_11530.
L-Homocysteine => L-Methionine. S-Methyl-L-methionine + L-Homocysteine <=> 2 L-Methionine (R11063, EC 2.1.1.10). Catalysed by homocysteine S-methyltransferase: AUMI_110100.
L-Homoserine => O-Acetyl-L-homoserine. Acetyl-CoA + L-Homoserine <=> CoA + O-Acetyl-L-homoserine (R01776, EC 2.3.1.31). Catalysed by homoserine O-acetyltransferase/O-succinyltransferase: AUMI_11510.
O-Acetyl-L-homoserine => L-Homocysteine. O-Acetyl-L-homoserine + Hydrogen sulfide <=> L-Homocysteine + Acetate (R01287, EC 2.5.1.49). Catalysed by O-acetylhomoserine (thiol)-lyase: AUMI_13330, AUMI_11530.
O-Acetyl-L-homoserine => L-Homocysteine. O-Acetyl-L-homoserine + Thiosulfate + Thioredoxin + H+ <=> L-Homocysteine + Sulfite + Thioredoxin disulfide + Acetate (R02026). Catalysed by cystathionine gamma-synthase: AUMI_14240; O-acetylhomoserine (thiol)-lyase: AUMI_13330, AUMI_11530.
O-Acetyl-L-homoserine => L-Cystathionine. O-Acetyl-L-homoserine + L-Cysteine <=> L-Cystathionine + Acetate (R03217, EC 2.5.1.48). Catalysed by cystathionine gamma-synthase: AUMI_14240.
O-Succinyl-L-homoserine => 2-Oxobutanoate. O-Succinyl-L-homoserine + H2O <=> 2-Oxobutanoate + Succinate + Ammonia (R00999, EC 2.5.1.48). Catalysed by cystathionine gamma-synthase: AUMI_14240.
2-Oxobutanoate <=> (S)-2-Aminobutanoate. (S)-2-Aminobutanoate + 2-Oxoglutarate <=> 2-Oxobutanoate + L-Glutamate (R10991, EC 2.6.1.42). Catalysed by branched-chain amino acid aminotransferase: AUMI_13080.
O-Succinyl-L-homoserine => L-Homocysteine. O-Succinyl-L-homoserine + Hydrogen sulfide <=> L-Homocysteine + Succinate (R01288, EC 2.5.1.48). Catalysed by cystathionine gamma-synthase: AUMI_14240.
L-Cysteine <=> Pyruvate. L-Cysteine + H2O <=> Hydrogen sulfide + Pyruvate + Ammonia (R00782, EC 4.4.1.13). Catalysed by cysteine-S-conjugate beta-lyase: AUMI_110180.
3-Sulfino-L-alanine => 3-Sulfinylpyruvate. 3-Sulfino-L-alanine + 2-Oxoglutarate <=> 3-Sulfinylpyruvate + L-Glutamate (R02619, EC 2.6.1.1). Catalysed by aspartate aminotransferase: AUMI_10200.
Mercaptopyruvate => Pyruvate. Mercaptopyruvate + Thioredoxin <=> Hydrogen sulfide + Pyruvate + Thioredoxin disulfide (R03105, EC 2.8.1.2). Catalysed by thiosulfate/3-mercaptopyruvate sulfurtransferase: AUMI_14970.
L-Cysteine <=> Mercaptopyruvate. L-Cysteine + 2-Oxoglutarate <=> Mercaptopyruvate + Glutamate (R00896, EC 2.6.1.1). Catalysed by aspartate aminotransferase: AUMI_10200.
L-Cysteate <=> 3-Sulfopyruvate. L-Cysteate + 2-Oxoglutarate <=> 3-Sulfopyruvate + L-Glutamate (R02433, EC 2.6.1.1). Catalysed by aspartate aminotransferase: AUMI_10200.
L-Cystine => Thiocysteine. L-Cystine + H2O <=> Pyruvate + Ammonia + Thiocysteine (R02408, EC 4.4.1.13). Catalysed by cysteine-S-conjugate beta-lyase: AUMI_110180.
L-Serine => Dehydroalanine. L-Serine <=> Dehydroalanine + H2O (R00590, EC 4.3.1.17). Catalysed by L-serine dehydratase: AUMI_110090.
O-Phospho-L-serine <=> 3-Phosphonooxypyruvate. O-Phospho-L-serine + 2-Oxoglutarate <=> 3-Phosphonooxypyruvate + L-Glutamate (R04173, EC 2.6.1.52). Catalysed by phosphoserine aminotransferase: AUMI_110310.
3-Phosphonooxypyruvate <=> 3-Phospho-D-glycerate. 3-Phospho-D-glycerate + NAD+ <=> 3-Phosphonooxypyruvate + NADH + H+ (R01513, EC 1.1.1.95). Catalysed by D-3-phosphoglycerate dehydrogenase / 2-oxoglutarate reductase: AUMI_13060.
O-Phospho-L-serine => L-Cysteine. O-Phospho-L-serine + Hydrogen sulfide <=> L-Cysteine + Orthophosphate (R07274, EC 2.5.1.47). Catalysed by cysteine synthase: AUMI_12020.

[Compounds on the reference map, across all species]
S-Adenosyl-L-methionine; S-Adenosyl-L-homocysteine; Pyruvate; L-Alanine; L-Aspartate; Glutathione; Sulfate; L-Serine; L-Methionine; Sulfite; L-Cysteine; 2-Oxobutanoate; L-Homocysteine; 5'-Methylthioadenosine; 3-Phospho-D-glycerate; L-Homoserine; Hydrogen sulfide; Methanethiol; L-Aspartate 4-semialdehyde; L-Cystine; L-Cysteate; 3-Sulfino-L-alanine; D-Cysteine; Mercaptopyruvate; O-Acetyl-L-serine; O-Phospho-L-serine; O-Acetyl-L-homoserine; O-Succinyl-L-homoserine; S-Adenosylmethioninamine; 4-Methylthio-2-oxobutanoic acid; 1-Aminocyclopropane-1-carboxylate; L-Homocystine; Thiocysteine; Dehydroalanine; L-Cystathionine; (S)-2-Aminobutanoate; L-Methionine S-oxide; 4-Phospho-L-aspartate; 5-Methylthio-D-ribose; N-Formylmethionine; 3-Phosphonooxypyruvate; S-Inosyl-L-homocysteine; S-Ribosyl-L-homocysteine; S-Methyl-5-thio-D-ribose 1-phosphate; S-Methyl-5-thio-D-ribulose 1-phosphate; Nicotianamine; Aminoacyl-L-methionine; S-Glutathionyl-L-cysteine; 3-Sulfinylpyruvate; 3-Sulfopyruvate; 3-Mercaptolactate; S-Sulfo-L-cysteine; Ethylene; 3-(Methylthio)propanoate; Sulfur dioxide; 1-Deoxy-D-xylulose 5-phosphate; HSO3-; (S)-3-Sulfolactate; (2R)-3-Sulfolactate; 1,2-Dihydroxy-5-(methylthio)pent-1-en-3-one; 2,3-Diketo-5-methylthiopentyl-1-phosphate; 2-Hydroxy-3-keto-5-methylthiopentenyl-1-phosphate; N-Acyl-L-homoserine lactone; 5'-S-Methyl-5'-thioinosine; gamma-L-Glutamyl-L-2-aminobutyrate; Ophthalmate; S-Methyl-1-thio-D-xylulose 5-phosphate

[Modules complete in this genome]
Cysteine biosynthesis, serine => cysteine (M00021)
Methionine biosynthesis, aspartate => homoserine => methionine (M00017)

[Related pathways]
Glycolysis / Gluconeogenesis; Alanine, aspartate and glutamate metabolism; Glycine, serine and threonine metabolism; Valine, leucine and isoleucine biosynthesis; Taurine and hypotaurine metabolism; Glutathione metabolism; Pyruvate metabolism; Propanoate metabolism; Pantothenate and CoA biosynthesis; Terpenoid backbone biosynthesis; Sulfur metabolism
